One subsystem of 2592068.3 (emmamglass/ProbioticsAndWomensHealth), a genome-scale metabolic model of Tsukamurella conjunctivitidis: 50 reactions and 70 genes.
The model file names no subsystems; reactions are grouped by the subsystem or pathway that their identifiers have in BiGG, VMH, KEGG or MetaCyc, so a group may be only a fragment of its pathway.
Gene identifiers with a prefix, such as goc:CXX93_04750, appear to be sequence matches in KEGG and can belong to other species.

1. Ferroxidase, Iron Ii:Oxygen Oxidoreductase, EC 1.16.3.1
   O2 + 4 Fe2+ + 4 H+ ⇌ 4 fe3 + 2 H2O  (cytosol)
   Genes: goc:CXX93_04750 or mtim:DIR46_04640 or aez:C3E78_12400

2. CobT, EC 2.4.2.21
   Nicotinate ribonucleotide + Dimethylbenzimidazole ⇌ Niacin + alpha-Ribazole 5'-phosphate + H+  (cytosol)
   Genes: bpsa:BBU_1201 or bpl:BURPS1106A_1037 or nal:B005_0539 or tsm:ASU32_14875

3. alpha-ribazole 5-phosphate phosphatase, EC 3.1.3.73
   H2O + alpha-Ribazole 5'-phosphate → alpha-Ribazole + Phosphate  (cytosol)
   Genes: tsm:ASU32_15100

4. Cobs, EC 2.7.8.26
   alpha-Ribazole + Adenosylcobinamide-GDP ⇌ H+ + GMP + Calomide  (cytosol)
   Genes: tsm:ASU32_14880

5. Atp:Cob(I)Alamin Co-Beta-Adenosyltransferase, EC 2.5.1.17
   Cbl + ATP ⇌ Calomide + Triphosphate  (cytosol)
   Genes: tsm:ASU32_07095 or tsm:ASU32_09215 or tto:Thethe_02117

6. ATP:cobinamide Cobeta-adenosyltransferase, EC 2.5.1.17
   Cobinamide + ATP ⇌ Triphosphate + Adenosyl cobinamide  (cytosol)
   Genes: tsm:ASU32_07095 or tsm:ASU32_09215 or tto:Thethe_02117

7. ATP:cob(I)yrinic acid-a,c-diamide Cobeta-adenosyltransferase, EC 2.5.1.17
   Cob(I)yrinate diamide + ATP ⇌ Adenosyl cobyrinate diamide + Triphosphate  (cytosol)
   Genes: tsm:ASU32_07095 or tsm:ASU32_09215 or tto:Thethe_02117

8. adenosylcobyric acid synthase (glutamine-hydrolysing), EC 6.3.5.10
   4 H2O + 4 ATP + 4 L-Glutamine + Adenosyl cobyrinate diamide ⇌ Adenosylcobyric acid + 4 ADP + 4 Phosphate + 4 L-Glutamate + 4 H+  (cytosol)
   Genes: metk:FVF72_07610 or tsm:ASU32_09180

9. Cobyrinate:L-Glutamine Amido-Ligase (Adp-Forming), EC 6.3.5.11
   2 H2O + 2 ATP + 2 L-Glutamine + Cobyrinate ⇌ 2 ADP + 2 Phosphate + 2 L-Glutamate + 2 H+ + Cob(II)yrinate diamide  (cytosol)
   Genes: tsm:ASU32_09220

10. rxn06887, EC 6.3.5.9
   2 H2O + 2 ATP + 2 L-Glutamine + Hydrogenobyrinate ⇌ 2 ADP + 2 Phosphate + 2 L-Glutamate + 2 H+ + Hydrogenobyrinate diamide  (cytosol)
   Genes: tsm:ASU32_09220

11. Hydrogenobyrinic-Acid-A,C-Diamide:Cobalt Cobalt-Ligase (Adp-Forming), EC 6.6.1.2
   Hydrogenobyrinate diamide + H2O + ATP + Co2+ ⇌ Cob(II)yrinate diamide + ADP + Phosphate + 5 H+  (cytosol)
   Genes: tsm:ASU32_11970

12. Adenosylcobinamide-Phosphate Synthase, EC 6.3.1.10
   (R)-1-Aminopropan-2-yl phosphate + Adenosylcobyric acid + ATP ⇌ ADP + Phosphate + H+ + Adenosyl cobinamide phosphate  (cytosol)
   Genes: tsm:ASU32_15130

13. rxn04413, EC 2.7.1.156
   Adenosyl cobinamide + GTP ⇌ Adenosyl cobinamide phosphate + GDP + H+  (cytosol)
   Genes: adg:Adeg_1704

14. Adenosyl cobinamide phosphate guanyltransferase, EC 2.7.7.62
   GTP + Adenosyl cobinamide phosphate ⇌ Adenosylcobinamide-GDP + PPi  (cytosol)
   Genes: adg:Adeg_1704

15. Adenosyl cobinamide kinase, EC 2.7.1.156
   Adenosyl cobinamide + ATP ⇌ Adenosyl cobinamide phosphate + ADP + H+  (cytosol)
   Genes: adg:Adeg_1704

16. adenosylcobyric acid:(R)-1-aminopropan-2-ol ligase (ADP-forming), EC 6.3.1.10
   1-Aminopropan-2-ol + ATP + Adenosylcobyric acid ⇌ ADP + Phosphate + H+ + Adenosyl cobinamide  (cytosol)
   Genes: tsm:ASU32_15130

17. adenosylcobinamide amidohydrolase, EC 3.5.1.90
   1-Aminopropan-2-ol + Adenosylcobyric acid ⇌ H2O + Adenosyl cobinamide  (cytosol)
   Genes: gbi:PG2T_14225 or mmai:sS8_1630

18. RXN-5285, EC 1.3.1.33
   NADPH + Divinylprotochlorophyllide + H+ ⇌ NADP + Divinyl chlorophyllide a  (cytosol)
   Genes: syx:SynWH7803_2446 or cgc:Cyagr_2400

19. Chlorophyllide-a:NADP+ 7,8-oxidoreductase, EC 1.3.1.33
   Chlorophyllide + NADP ⇌ Protochlorophyllide + NADPH + H+  (cytosol)
   Genes: syx:SynWH7803_2446 or cgc:Cyagr_2400

20. S-Adenosyl-L-Methionine:Cobalt-Precorrin-5B (C1)-Methyltransferase, EC 2.1.1.195
   S-Adenosyl-L-methionine + Cobalt-precorrin 5B ⇌ S-Adenosyl-homocysteine + Cobalt-precorrin 6 + H+  (cytosol)
   Genes: fpra:CG447_11805 or fpr:FP2_02770 or pth:PTH_0951

21. S-Adenosyl-L-Methionine:1-Precorrin-6Y C5,15-Methyltransferase (C-12-Decarboxylating), EC 2.1.1.132
   Precorrin 6B + 2 S-Adenosyl-L-methionine ⇌ Precorrin 8 + CO2 + 2 S-Adenosyl-homocysteine + 2 H+  (cytosol)
   Genes: tsm:ASU32_11870

22. Uroporphyrinogen Methyltransferase, EC 2.1.1.107
   2 S-Adenosyl-L-methionine + UroporphyrinogenIII ⇌ 2 S-Adenosyl-homocysteine + H+ + Precorrin 2  (cytosol)
   Genes: xce:Xcel_1626 or tsm:ASU32_03425 or tsm:ASU32_09230 or bsau:DWV08_06850

23. S-Adenosyl-L-methionine:precorrin-3B C17-methyltransferase, EC 2.1.1.131
   Precorrin 3B + S-Adenosyl-L-methionine ⇌ Precorrin 4 + S-Adenosyl-homocysteine + 2 H+  (cytosol)
   Genes: tsm:ASU32_11920

24. precorrin-3B C17-methyltransferase, EC 2.1.1.131
   Cobalt-precorrin 3 + S-Adenosyl-L-methionine ⇌ Cobalt-precorrin 4 + S-Adenosyl-homocysteine + H+  (cytosol)
   Genes: tsm:ASU32_11920

25. S-Adenosyl-L-methionine:precorrin-4 C20-methyltransferase, EC 2.1.1.130
   S-Adenosyl-L-methionine + Precorrin 2 ⇌ Precorrin 3A + S-Adenosyl-homocysteine + H+  (cytosol)
   Genes: tsm:ASU32_11920

26. S-adenosyl-L-methionine:cobalt-factor-II C20-methyltransferase, EC 2.1.1.151
   S-Adenosyl-L-methionine + Cobalt-precorrin 2 ⇌ Cobalt-factor III + S-Adenosyl-homocysteine + H+  (cytosol)
   Genes: tsm:ASU32_11920

27. S-adenosyl-L-methionine:precorrin-4 C11 methyltransferase, EC 2.1.1.133
   S-Adenosyl-L-methionine + Precorrin 4 ⇌ Precorrin 5 + S-Adenosyl-homocysteine + H+  (cytosol)
   Genes: tsm:ASU32_11875

28. Precorrin-4 C11-Methyltransferase, EC 2.1.1.133
   S-Adenosyl-L-methionine + Cobalt-precorrin 4 ⇌ Cobalt-precorrin 5 + S-Adenosyl-homocysteine  (cytosol)
   Genes: tsm:ASU32_11875

29. Precorrin 5 <=> Precorrin 6X, EC 2.1.1.152
   H2O + S-Adenosyl-L-methionine + Precorrin 5 ⇌ Precorrin 6A + S-Adenosyl-homocysteine + Acetate + 2 H+  (cytosol)
   Genes: tsm:ASU32_04675 or mbry:B1812_16085

30. precorrin-6Y:NADP+ oxidoreductase, EC 1.3.1.54
   NADP + Precorrin 6B ⇌ Precorrin 6A + NADPH + H+  (cytosol)
   Genes: tsm:ASU32_11880

31. precorrin-3A,NADH:oxygen oxidoreductase (20-hydroxylating), EC 1.14.13.83
   NADH + O2 + 2 H+ + Precorrin 3A ⇌ H2O + NAD + Precorrin 3B  (cytosol)
   Genes: tsm:ASU32_11930

32. S-Adenosyl-L-methionine:uroporphyrin-III C-methyltransferase, EC 1.3.1.76
   Precorrin 2 + NAD ⇌ NADH + 2 H+ + Sirohydrochlorin  (cytosol)
   Genes: xce:Xcel_1626 or tsm:ASU32_09230 or bsau:DWV08_06850

33. Anaerobic Cobalt Chelatase, EC 4.99.1.3
   Co2+ + Sirohydrochlorin ⇌ Cobalt-precorrin 2 + 2 H+  (cytosol)
   Genes: afo:Afer_0799 or kal:KALB_1452

34. Sirohydrochlorin Ferrochelatase, EC 4.99.1.4
   Sirohydrochlorin + Fe2+ ⇌ Siroheme + 2 H+  (cytosol)
   Genes: xce:Xcel_1626 or tsm:ASU32_09230 or bsau:DWV08_06850

35. Precorrin 8X 11,12-methylmutase, EC 5.4.1.2, 5.4.99.61
   3 H+ + Precorrin 8 ⇌ Hydrogenobyrinate  (cytosol)
   Genes: tsm:ASU32_11925

36. precorrin-6A reductase, EC 1.3.1.54
   NADPH + 2 H+ + Cobalt-precorrin 6 ⇌ Cobalt-precorrin 6B + NADP  (cytosol)
   Genes: tsm:ASU32_11880

37. (S)-4-Amino-5-oxopentanoate 4,5-aminomutase, EC 5.4.3.8
   L-Glutamate1-semialdehyde ⇌ 5-Aminolevulinate  (cytosol)
   Genes: kal:KALB_8419 or tsm:ASU32_00735 or nno:NONO_c18190 or nsl:BOX37_07365 or snr:SNOUR_37845 or ami:Amir_3134 or tsm:ASU32_03550 or tpr:Tpau_0071

38. 5-Aminolevulinate hydro-lyase(adding 5-aminolevulinate and, EC 4.2.1.24
   2 5-Aminolevulinate → 2 H2O + H+ + Porphobilinogen  (cytosol)
   Genes: tsm:ASU32_03430

39. (4-[2-carboxyethyl]-3-[carboxymethyl]pyrrol-2-yl)methyltransferase (hydrolysing), EC 2.5.1.61, 4.3.1.8
   4 Porphobilinogen + H2O → Hydroxymethylbilane + 4 NH3  (cytosol)
   Genes: tsm:ASU32_03420

40. Hydroxymethylbilane hydro-lyase(cyclizing), EC 4.2.1.75
   Hydroxymethylbilane ⇌ UroporphyrinogenIII + H2O  (cytosol)
   Genes: tsm:ASU32_07810 or ial:IALB_0540 or tsm:ASU32_03425

41. Uroporphyrinogen Iii Decarboxylase, EC 4.1.1.37
   4 H+ + UroporphyrinogenIII → 4 CO2 + CoproporphyrinogenIII  (cytosol)
   Genes: ane:AN27039_0772 or tsm:ASU32_10155

42. Coproporphyrinogen-Iii:S-Adenosyl-L-Methionine Oxidoreductase(Decarboxylating), EC 1.3.98.3, 1.3.99.22
   CoproporphyrinogenIII + 2 S-Adenosyl-L-methionine ⇌ 2 CO2 + 2 L-Methionine + ProtoporphyrinogenIX + 2 5'-Deoxyadenosine  (cytosol)
   Genes: tro:trd_1436

43. Protoporphyrinogen Oxidase (Ppox), EC 1.3.3.4
   2 ProtoporphyrinogenIX + 3 O2 ⇌ 2 Protoporphyrin + 6 H2O  (cytosol)
   Genes: mio:AOA12_18290 or tsm:ASU32_10160 or ppc:HMPREF9154_1800 or acq:AM609_13005

44. Magnesium-protoporphyrin IX chelatase, EC 6.6.1.1
   Mg + H2O + ATP + Protoporphyrin ⇌ Mg-protoporphyrin IX + ADP + Phosphate + 3 H+  (cytosol)
   Genes: rub:GBA63_05915 or paut:Pdca_14000 or syr:SynRCC307_0221 or tsm:ASU32_04970 or mtuh:I917_06755 or mka:MK0192 or tsm:ASU32_09210

45. FCLT, EC 4.99.1.1
   Protoporphyrin + Fe2+ ⇌ Heme + 2 H+  (cytosol)
   Genes: tsm:ASU32_11315 or pra:PALO_09020

46. Heme O Biosynthesis, EC 2.5.1.-
   H2O + Heme + Farnesyldiphosphate ⇌ hemeO + PPi + H+  (cytosol)
   Genes: tsm:ASU32_13925

47. precorrin-8X methylmutase, EC 5.4.1.2, 5.4.99.60
   Cobalt-precorrin 8 ⇌ Cobyrinate + H+  (cytosol)
   Genes: tsm:ASU32_11925

48. RXN-10642, EC 4.1.1.37
   UroporphyrinogenI + 4 H+ → CoproporphyrinogenI + 4 CO2  (cytosol)
   Genes: ane:AN27039_0772 or tsm:ASU32_10155

49. Bilirubin:oxygen oxidoreductase, EC 1.3.3.5
   2 Bilirubin + O2 → 2 Biliverdin + 2 H2O  (cytosol)
   Genes: pue:FV140_01735

50. threonine-phosphate synthase, EC 2.7.1.-, 2.7.1.177
   ATP + L-Threonine ⇌ L-Threonine phosphate + ADP + H+  (cytosol)
   Genes: tjr:TherJR_1311

Genes: tsm:ASU32_03420, goc:CXX93_04750, mtim:DIR46_04640, aez:C3E78_12400, bpsa:BBU_1201, bpl:BURPS1106A_1037, nal:B005_0539, tsm:ASU32_14875, syx:SynWH7803_2446, cgc:Cyagr_2400, fpra:CG447_11805, fpr:FP2_02770, pth:PTH_0951, mio:AOA12_18290, tsm:ASU32_10160, ppc:HMPREF9154_1800, acq:AM609_13005, tsm:ASU32_07810, ial:IALB_0540, tsm:ASU32_03425, adg:Adeg_1704, rub:GBA63_05915, paut:Pdca_14000, syr:SynRCC307_0221, tsm:ASU32_04970, mtuh:I917_06755, mka:MK0192, tsm:ASU32_09210, tsm:ASU32_15100, kal:KALB_8419, tsm:ASU32_00735, nno:NONO_c18190, nsl:BOX37_07365, snr:SNOUR_37845, ami:Amir_3134, tsm:ASU32_03550, tpr:Tpau_0071, tsm:ASU32_15130, afo:Afer_0799, kal:KALB_1452, tro:trd_1436, tsm:ASU32_07095, tsm:ASU32_09215, tto:Thethe_02117, tsm:ASU32_11870, tsm:ASU32_11970, tsm:ASU32_11925, xce:Xcel_1626, tsm:ASU32_09230, bsau:DWV08_06850, tsm:ASU32_11920, tsm:ASU32_03430, ane:AN27039_0772, tsm:ASU32_10155, gbi:PG2T_14225, mmai:sS8_1630, tsm:ASU32_11315, pra:PALO_09020, pue:FV140_01735, tsm:ASU32_14880, tsm:ASU32_11875, tsm:ASU32_13925, tsm:ASU32_11930, tsm:ASU32_09220, tjr:TherJR_1311, tsm:ASU32_04675, mbry:B1812_16085, metk:FVF72_07610, tsm:ASU32_09180, tsm:ASU32_11880

Subsystem: Porphyrin and chlorophyll metabolism